One subsystem of EMBL GEMs Actinoplanes derwentensis DSM 43941, a genome-scale metabolic model of Actinoplanes derwentensis DSM 43941: 5 reactions and 8 genes.
The model file names no subsystems; reactions are grouped by the subsystem or pathway that their identifiers have in BiGG, VMH, KEGG or MetaCyc, so a group may be only a fragment of its pathway.

1. L-alanine dehydrogenase, EC 1.4.1.1
   L-Alanine + H2O + Nicotinamide adenine dinucleotide -> H+ + Nicotinamide adenine dinucleotide - reduced + Ammonium + Pyruvate  (cytosol)
   Genes: WP_092540503.1

2. Phenylacetate-CoA ligase (hydroxyphenylacetate), EC 6.2.1.-
   ATP + Coenzyme A + 4-Hydroxyphenylacetate -> AMP + Diphosphate + 4 Hydroxyphenylacetyl CoA C29H42N7O18P3S  (cytosol)
   Genes: WP_092547168.1

3. Pyridoxal-5-phosphate synthase
   Glyceraldehyde 3-phosphate + L-Glutamine + Alpha-D-Ribose 5-phosphate -> L-Glutamate + H+ + 3 H2O + Phosphate + Pyridoxal 5'-phosphate  (cytosol)
   Genes: WP_092555040.1 and WP_092558496.1

4. Ornithine transacetylase, EC 2.3.1.35
   N2-Acetyl-L-ornithine + L-Glutamate <-> N-Acetyl-L-glutamate + Ornithine  (cytosol)
   Genes: WP_092552460.1 or WP_092555251.1

5. PUTA3, EC 1.2.1.88
   L-Glutamate 5-semialdehyde + H2O + Nicotinamide adenine dinucleotide -> L-Glutamate + 2 H+ + Nicotinamide adenine dinucleotide - reduced  (cytosol)
   Genes: WP_092545509.1 or WP_092556324.1

Genes: WP_092540503.1, WP_092552460.1, WP_092555251.1, WP_092547168.1, WP_092555040.1, WP_092558496.1, WP_092545509.1, WP_092556324.1

Subsystem: Amino Acid Metabolism